Organism: Saccharum spontaneum
Source: MapMan bin assignment (PLAZA 5.0)

Genes assigned to this bin (6):
Sspon.01G0001310-3C, Sspon.01G0001310-1P, Sspon.01G0001310-3P, Sspon.01G0001310-2P, Sspon.01G0013510-1A, Sspon.01G0013510-2D

MapMan bin: Secondary metabolism > phenolics > flavonoid biosynthesis > flavones > type-I flavone synthase
Identifier: 9.2.2.4.1
Parent bin: Secondary metabolism > phenolics > flavonoid biosynthesis > flavones
